Organism: Bordetella genomosp. 5. Proteins placed by automatic annotation (unreviewed entries).

Sub-pathway: L-glutamate 5-semialdehyde from L-glutamate
Step 1 of 2: glutamate 5-kinase (EC 2.7.2.11). Genes: proB (CAL25_23770, A0A261T0E1)
  L-glutamate + ATP = L-glutamyl 5-phosphate + ADP [RHEA:14877]
Step 2 of 2: glutamate-5-semialdehyde dehydrogenase (EC 1.2.1.41). Genes: proA (CAL25_13705, A0A261TM39)
  L-glutamate 5-semialdehyde + phosphate + NADP(+) = L-glutamyl 5-phosphate + NADPH + H(+) [RHEA:19541]

Sub-pathway: L-glutamate 5-semialdehyde from L-ornithine
Step 1 of 1: ornithine aminotransferase (EC 2.6.1.13). Genes: rocD (CAL25_22650, A0A261T688)
  a 2-oxocarboxylate + L-ornithine = L-glutamate 5-semialdehyde + an L-alpha-amino acid [RHEA:13877]

Sub-pathway: L-proline from L-glutamate 5-semialdehyde
Step 1 of 1: pyrroline-5-carboxylate reductase (EC 1.5.1.2). Genes: proC (CAL25_12050, A0A261TSG4)
  L-proline + NADP(+) = (S)-1-pyrroline-5-carboxylate + NADPH + 2 H(+) [RHEA:14109]
  L-proline + NAD(+) = (S)-1-pyrroline-5-carboxylate + NADH + 2 H(+) [RHEA:14105]

Pathway: L-proline biosynthesis (amino-acid biosynthesis) in Bordetella genomosp. 5.
